Organism: Sorghum bicolor
Source: MapMan bin assignment (PLAZA 5.0)

Genes assigned to this bin (1):
- LOC8075662 (ATP-dependent Clp protease adapter protein CLPS1, chloroplastic)

MapMan bin: Protein homeostasis > proteolysis > serine-type peptidase activities > chloroplast Clp-type protease complex > adaptor component ClpS
Identifier: 19.4.2.9.6
Parent bin: Protein homeostasis > proteolysis > serine-type peptidase activities > chloroplast Clp-type protease complex
